A KEGG organism pathway
Organism: Sporosarcina oncorhynchi (Prokaryotes > Bacteria > Bacilli > Sporosarcina)
Genes are placed on KEGG's reference pathway by orthology. The organism may not use every step.

Reactions
- 5-Amino-6-(5'-phospho-D-ribitylamino)uracil => 5-Amino-6-(1-D-ribitylamino)uracil. 5-Amino-6-(5'-phospho-D-ribitylamino)uracil + H2O <=> 5-Amino-6-(1-D-ribitylamino)uracil + Orthophosphate (R07280, EC 3.1.3.104). Catalysed by 5-amino-6-(5-phospho-D-ribitylamino)uracil phosphatase: QWT69_04640.
- Riboflavin => FMN. ATP + Riboflavin <=> ADP + FMN (R00549, EC 2.7.1.26). Catalysed by riboflavin kinase / FMN adenylyltransferase: QWT69_08915.
- FMN => FAD. ATP + FMN <=> Diphosphate + FAD (R00161, EC 2.7.7.2). Catalysed by riboflavin kinase / FMN adenylyltransferase: QWT69_08915.
- FMN => Reduced FMN. Reduced FMN + NADP+ <=> FMN + NADPH + H+ (R05706, EC 1.5.1.38). Catalysed by FMN reductase (NADPH): nfsA (QWT69_15050).
- FAD => FADH2. FAD + NADPH + H+ <=> FADH2 + NADP+ (R09520, EC 1.5.1.45). Catalysed by FAD reductase [NAD(P)H]: QWT69_02010.
- FAD => FADH2. FADH2 + NAD+ <=> FAD + NADH + H+ (R09748, EC 1.5.1.45). Catalysed by FAD reductase [NAD(P)H]: QWT69_02010.
- Dimethylallyl diphosphate => Dimethylallyl phosphate. Dimethylallyl diphosphate + H2O <=> Dimethylallyl phosphate + Orthophosphate (R12896, EC 3.6.1.-). Catalysed by ADP-ribose diphosphatase: QWT69_08610, QWT69_14055.
- Prenol => Dimethylallyl phosphate. Prenol + ATP <=> Dimethylallyl phosphate + ADP (R12897, EC 2.7.1.-). Catalysed by hydroxyethylthiazole kinase: thiM (QWT69_13100).

Compounds on the reference map, across all species
FAD; GTP; FMN; D-Ribulose 5-phosphate; Dimethylallyl diphosphate; Riboflavin; Ribitol; Reduced riboflavin; 5-Amino-6-(5'-phosphoribosylamino)uracil; 2,5-Diamino-6-(5-phospho-D-ribosylamino)pyrimidin-4(3H)-one; FADH2; Prenol; Lumichrome; Reduced FMN; Dimethylbenzimidazole; 6,7-Dimethyl-8-(D-ribityl)lumazine; 5-Amino-6-(5'-phospho-D-ribitylamino)uracil; 5-Amino-6-(1-D-ribitylamino)uracil; 7-Hydroxy-6-methyl-8-ribityllumazine; L-3,4-Dihydroxybutan-2-one 4-phosphate; 2-Amino-5-formylamino-6-(5-phospho-D-ribosylamino)pyrimidin-4(3H)-one; 2,5-Diamino-6-(5-phospho-D-ribitylamino)pyrimidin-4(3H)-one; Dimethylallyl phosphate; Prenylated FMNH2

The pathway described above: Riboflavin metabolism - Sporosarcina oncorhynchi
KEGG pathway sow00740
Class: Metabolism > Metabolism of cofactors and vitamins

Related pathways
- Pentose phosphate pathway; Pentose and glucuronate interconversions; Purine metabolism; Porphyrin metabolism; Terpenoid backbone biosynthesis
